Organism: Salinibacterium amurskyense. Proteins placed by automatic annotation (unreviewed entries).

Sub-pathway: D-glyceraldehyde 3-phosphate and beta-D-fructose 6-phosphate from D-ribose 5-phosphate and D-xylulose 5-phosphate (non-oxidative stage)
Step 2 of 3: transaldolase (EC 2.2.1.2). Genes: tal (CLV85_1580, A0A2M9D9P0)
  D-sedoheptulose 7-phosphate + D-glyceraldehyde 3-phosphate = D-erythrose 4-phosphate + beta-D-fructose 6-phosphate [RHEA:17053]

Sub-pathway: D-ribulose 5-phosphate from D-glucose 6-phosphate (oxidative stage)
Step 1 of 3: glucose-6-phosphate dehydrogenase (NADP(+)) (EC 1.1.1.49); glucose-6-phosphate dehydrogenase [NAD(P)(+)] (EC 1.1.1.363). Genes: zwf (CLV85_1578, A0A2M9D9W6)
  D-glucose 6-phosphate + NADP(+) = 6-phospho-D-glucono-1,5-lactone + NADPH + H(+) [RHEA:15841]
Step 2 of 3: 6-phosphogluconolactonase (EC 3.1.1.31). Genes: pgl (CLV85_1576, A0A2M9D9G7)
  6-phospho-D-glucono-1,5-lactone + H2O = 6-phospho-D-gluconate + H(+) [RHEA:12556]
Step 3 of 3: phosphogluconate dehydrogenase (NADP(+)-dependent, decarboxylating) (EC 1.1.1.44). Genes: CLV85_2203 (A0A2M9D366)
  6-phospho-D-gluconate + NADP(+) = D-ribulose 5-phosphate + CO2 + NADPH [RHEA:10116]

Pathway: pentose phosphate pathway (carbohydrate degradation) in Salinibacterium amurskyense.
